# evm.TU.supercontig_80.94 targets

Organism: Carica papaya
Source: PlantRegMap
Method: promoter scan with the factor's binding motif, no further support

Genes with the motif in their promoter (395):
evm.TU.supercontig_13.8, evm.TU.supercontig_10.115, evm.TU.supercontig_104.36, evm.TU.supercontig_130.67, evm.TU.supercontig_631.3, evm.TU.supercontig_63.4, evm.TU.supercontig_120.5, evm.TU.supercontig_65.107, evm.TU.supercontig_19.121, evm.TU.supercontig_34.26, evm.TU.supercontig_11.127, evm.TU.supercontig_51.100, evm.TU.supercontig_83.90, evm.TU.supercontig_300.4, evm.TU.supercontig_46.121, evm.TU.supercontig_65.66, evm.TU.supercontig_1610.1, evm.TU.supercontig_414.3, evm.TU.supercontig_83.25, gevm.TU.contig_28192.1, evm.TU.supercontig_92.61, evm.TU.supercontig_686.3, evm.TU.supercontig_1882.1, evm.TU.supercontig_87.23, evm.TU.supercontig_37.110,
evm.TU.supercontig_14.214, evm.TU.supercontig_3.254, evm.TU.supercontig_13.291, evm.TU.contig_33086, evm.TU.supercontig_13.194, gevm.TU.contig_33096.2, evm.TU.supercontig_161.4, evm.TU.supercontig_51.18, evm.TU.supercontig_123.15, evm.TU.supercontig_10.252, evm.TU.supercontig_223.13, evm.TU.supercontig_38.19, evm.TU.supercontig_37.92, evm.TU.supercontig_36.141, evm.TU.supercontig_8.29, evm.TU.contig_45011, evm.TU.supercontig_1639.1, evm.TU.supercontig_77.75, evm.TU.supercontig_42.10, evm.TU.supercontig_137.5, evm.TU.supercontig_139.63, evm.TU.contig_46440, evm.TU.supercontig_48.216, evm.TU.supercontig_48.82, evm.TU.supercontig_33.21,
evm.TU.supercontig_53.122, evm.TU.supercontig_113.44, evm.TU.supercontig_1626.1, evm.TU.contig_38931, evm.TU.supercontig_209.20, evm.TU.supercontig_3.148, evm.TU.supercontig_1294.3, evm.TU.supercontig_260.2, evm.TU.supercontig_19.43, evm.TU.supercontig_119.63, evm.TU.supercontig_234.10, evm.TU.supercontig_89.18, evm.TU.supercontig_70.69, evm.TU.contig_37165, evm.TU.supercontig_149.16, evm.TU.supercontig_70.68, evm.TU.supercontig_73.50, evm.TU.supercontig_145.12, evm.TU.supercontig_20.10, evm.TU.supercontig_12.272, evm.TU.supercontig_51.77, evm.TU.supercontig_233.17, evm.TU.supercontig_55.68, evm.TU.supercontig_10.56, evm.TU.contig_37041,
evm.TU.supercontig_101.30, evm.TU.supercontig_101.49, evm.TU.contig_35007, evm.TU.supercontig_17.65, evm.TU.supercontig_152.35, evm.TU.supercontig_653.3, evm.TU.supercontig_6.385, evm.TU.supercontig_17.6, evm.TU.supercontig_18.250, evm.TU.supercontig_2226.1, evm.TU.supercontig_1802.2, evm.TU.contig_36842, evm.TU.supercontig_87.111, evm.TU.supercontig_161.39, evm.TU.supercontig_2.65, evm.TU.supercontig_128.19, evm.TU.supercontig_60.10, evm.TU.supercontig_66.125, evm.TU.supercontig_78.33, evm.TU.contig_46017, evm.TU.supercontig_169.23, evm.TU.supercontig_126.49, evm.TU.supercontig_31.56, evm.TU.supercontig_3.324, evm.TU.supercontig_149.17,
evm.TU.supercontig_34.211, evm.TU.supercontig_131.49, evm.TU.supercontig_53.99, evm.TU.supercontig_106.61, evm.TU.contig_33386, evm.TU.supercontig_7.217, evm.TU.supercontig_19.52, evm.TU.supercontig_4.105, evm.TU.supercontig_94.78, evm.TU.supercontig_209.30, evm.TU.contig_44597, evm.TU.supercontig_70.32, evm.TU.supercontig_64.105, evm.TU.supercontig_2586.1, evm.TU.supercontig_9.211, evm.TU.supercontig_152.25, evm.TU.supercontig_222.18, evm.TU.supercontig_33.97, evm.TU.supercontig_107.1, evm.TU.supercontig_65.77, evm.TU.supercontig_13.58, evm.TU.supercontig_100.14, evm.TU.supercontig_20.11, evm.TU.supercontig_19.177, evm.TU.supercontig_9.172,
evm.TU.supercontig_71.32, evm.TU.supercontig_56.63, evm.TU.supercontig_83.64, evm.TU.supercontig_37.27, evm.TU.supercontig_11.149, evm.TU.supercontig_18.78, evm.TU.supercontig_21.121, evm.TU.supercontig_44.45, evm.TU.supercontig_139.20, evm.TU.supercontig_18.18, evm.TU.supercontig_643.2, evm.TU.supercontig_109.34, evm.TU.supercontig_395.4, evm.TU.supercontig_58.21, evm.TU.supercontig_156.5, evm.TU.supercontig_88.30, evm.TU.supercontig_75.85, evm.TU.supercontig_5.88, evm.TU.supercontig_104.62, evm.TU.supercontig_152.53, evm.TU.supercontig_104.37, evm.TU.supercontig_1369.2, evm.TU.supercontig_44.111, evm.TU.supercontig_6.358, evm.TU.supercontig_229.9,
evm.TU.supercontig_31.96, evm.TU.supercontig_7.145, evm.TU.supercontig_51.17, evm.TU.supercontig_148.26, evm.TU.contig_40120, evm.TU.supercontig_74.72, evm.TU.supercontig_16.37, evm.TU.supercontig_52.17, evm.TU.supercontig_3.113, evm.TU.supercontig_3.323, evm.TU.contig_39085, evm.TU.supercontig_50.49, evm.TU.supercontig_53.127, evm.TU.supercontig_43.61, evm.TU.supercontig_13.269, evm.TU.supercontig_23.137, evm.TU.contig_39738, evm.TU.supercontig_36.150, evm.TU.supercontig_11.176, evm.TU.supercontig_11.7, evm.TU.supercontig_6.191, evm.TU.supercontig_168.8, evm.TU.supercontig_85.23, evm.TU.supercontig_489.7, evm.TU.supercontig_297.2,
evm.TU.supercontig_4.126, evm.TU.supercontig_8.92, gevm.TU.contig_29045.1, evm.TU.supercontig_22.62, evm.TU.supercontig_12.198, evm.TU.supercontig_37.167, evm.TU.supercontig_48.2, evm.TU.supercontig_2.309, evm.TU.supercontig_7.7, evm.TU.supercontig_223.20, evm.TU.supercontig_5.242, evm.TU.supercontig_53.87, evm.TU.supercontig_86.41, evm.TU.supercontig_55.177, evm.TU.supercontig_0.151, evm.TU.supercontig_1164.1, evm.TU.supercontig_43.77, evm.TU.contig_41437, evm.TU.supercontig_405.2, evm.TU.supercontig_1.198, evm.TU.supercontig_397.2, evm.TU.supercontig_363.1, evm.TU.supercontig_42.168, evm.TU.supercontig_684.1, evm.TU.supercontig_7.18,
evm.TU.contig_37459, evm.TU.supercontig_37.112, evm.TU.supercontig_45.7, evm.TU.contig_39829, evm.TU.supercontig_2.273, evm.TU.supercontig_94.20, evm.TU.supercontig_20.217, evm.TU.supercontig_78.61, evm.TU.supercontig_198.10, evm.TU.supercontig_631.6, evm.TU.supercontig_116.22, evm.TU.supercontig_1.132, evm.TU.supercontig_3.108, evm.TU.contig_31520, evm.TU.supercontig_13.145, evm.TU.supercontig_1.274, evm.TU.supercontig_8.64, evm.TU.supercontig_183.30, evm.TU.supercontig_12.80, evm.TU.supercontig_0.122, evm.TU.supercontig_1.213, evm.TU.supercontig_202.1, evm.TU.supercontig_99.47, evm.TU.supercontig_19.73, evm.TU.supercontig_19.119,
evm.TU.supercontig_87.108, evm.TU.supercontig_6.395, evm.TU.supercontig_223.21, evm.TU.supercontig_2.346, evm.TU.supercontig_83.45, evm.TU.supercontig_6.270, evm.TU.supercontig_161.32, evm.TU.supercontig_46.95, evm.TU.supercontig_37.82, evm.TU.supercontig_1960.1, evm.TU.contig_36666, evm.TU.supercontig_141.5, evm.TU.supercontig_46.70, evm.TU.supercontig_54.84, evm.TU.supercontig_284.10, evm.TU.supercontig_28.53, evm.TU.supercontig_234.6, evm.TU.contig_34455, evm.TU.supercontig_736.3, evm.TU.supercontig_36.66, evm.TU.supercontig_37.171, evm.TU.supercontig_64.135, evm.TU.supercontig_50.138, gevm.TU.contig_30793.2, evm.TU.supercontig_30.129,
evm.TU.supercontig_160.12, evm.TU.supercontig_30.40, evm.TU.supercontig_21.196, evm.TU.supercontig_138.48, evm.TU.supercontig_59.27, evm.TU.supercontig_58.4, evm.TU.supercontig_166.7, evm.TU.supercontig_76.58, evm.TU.supercontig_28.72, gevm.TU.contig_29023.2, evm.TU.supercontig_197.13, evm.TU.supercontig_97.101, evm.TU.supercontig_250.9, evm.TU.supercontig_14.245, evm.TU.supercontig_125.22, evm.TU.supercontig_44.46, evm.TU.supercontig_97.52, evm.TU.supercontig_46.98, evm.TU.supercontig_174.6, evm.TU.supercontig_462.4, evm.TU.supercontig_48.213, evm.TU.supercontig_95.40, evm.TU.supercontig_8.28, evm.TU.supercontig_152.36, evm.TU.supercontig_9.175,
evm.TU.contig_37750, evm.TU.supercontig_64.2, evm.TU.supercontig_119.84, evm.TU.supercontig_51.75, evm.TU.supercontig_5.138, evm.TU.supercontig_33.186, evm.TU.supercontig_76.3, evm.TU.supercontig_29.131, evm.TU.supercontig_198.32, evm.TU.supercontig_8.177, evm.TU.supercontig_3.501, evm.TU.supercontig_18.32, evm.TU.supercontig_20.68, evm.TU.supercontig_5.218, evm.TU.supercontig_1.388, evm.TU.contig_32310, evm.TU.supercontig_88.23, evm.TU.supercontig_20.79, evm.TU.contig_31191, evm.TU.supercontig_139.38, evm.TU.supercontig_20.221, evm.TU.supercontig_245.2, evm.TU.supercontig_373.2, evm.TU.contig_46734, evm.TU.supercontig_297.3,
evm.TU.supercontig_21.172, evm.TU.supercontig_36.67, evm.TU.supercontig_179.10, evm.TU.supercontig_87.46, evm.TU.supercontig_53.2, evm.TU.supercontig_229.5, evm.TU.supercontig_688.3, evm.TU.supercontig_73.33, evm.TU.supercontig_68.20, evm.TU.supercontig_122.40, evm.TU.supercontig_70.38, evm.TU.supercontig_106.49, evm.TU.supercontig_0.61, evm.TU.supercontig_46.180, evm.TU.supercontig_263.23, evm.TU.supercontig_451.1, evm.TU.supercontig_399.1, evm.TU.supercontig_6.269, evm.TU.supercontig_373.11, evm.TU.supercontig_113.60, evm.TU.supercontig_107.2, evm.TU.supercontig_101.34, evm.TU.supercontig_75.76, evm.TU.contig_32646, evm.TU.supercontig_31.104,
evm.TU.supercontig_41.12, evm.TU.supercontig_138.2, evm.TU.supercontig_223.6, evm.TU.supercontig_19.77, evm.TU.supercontig_119.25, evm.TU.supercontig_142.34, evm.TU.supercontig_41.55, evm.TU.supercontig_67.84, gevm.TU.contig_33360.2, evm.TU.supercontig_26.250, evm.TU.supercontig_1369.1, evm.TU.supercontig_3.114, evm.TU.supercontig_1973.2, evm.TU.supercontig_50.78, evm.TU.supercontig_24.75, evm.TU.supercontig_106.57, evm.TU.supercontig_55.49, evm.TU.supercontig_85.79, evm.TU.supercontig_129.34, evm.TU.supercontig_2.5, evm.TU.supercontig_67.45, evm.TU.supercontig_25.137, evm.TU.supercontig_736.1, evm.TU.supercontig_44.73, evm.TU.supercontig_8.94,
evm.TU.supercontig_53.133, evm.TU.contig_35461, evm.TU.supercontig_64.39, evm.TU.supercontig_90.42, evm.TU.supercontig_3.156, evm.TU.supercontig_37.47, evm.TU.supercontig_19.269, evm.TU.supercontig_1556.2, evm.TU.supercontig_8.102, evm.TU.supercontig_1696.1, evm.TU.supercontig_11.150, evm.TU.supercontig_71.33, evm.TU.supercontig_42.163, evm.TU.supercontig_49.152, evm.TU.supercontig_170.25, evm.TU.supercontig_50.41, evm.TU.supercontig_41.10, evm.TU.supercontig_91.80, evm.TU.supercontig_98.26, evm.TU.supercontig_10.189, evm.TU.supercontig_3.467, evm.TU.supercontig_20.225, evm.TU.contig_26701, evm.TU.supercontig_64.122, evm.TU.supercontig_178.14,
evm.TU.supercontig_148.27, evm.TU.supercontig_142.31, evm.TU.supercontig_97.48, evm.TU.supercontig_12.45, evm.TU.supercontig_18.53, evm.TU.supercontig_81.52, evm.TU.supercontig_112.96, evm.TU.supercontig_111.2, evm.TU.supercontig_19.87, evm.TU.supercontig_20.73, evm.TU.contig_34913, evm.TU.supercontig_69.3, evm.TU.supercontig_131.40, evm.TU.supercontig_209.14, evm.TU.supercontig_120.20, evm.TU.supercontig_84.26, evm.TU.supercontig_20.137, evm.TU.supercontig_27.2, evm.TU.supercontig_8.120, evm.TU.supercontig_1166.1
